# Joubert Syndrome (SMP0120865, PW122126)

Organism: Rattus norvegicus
Category: Metabolite Pathway / Disease

## Summary
Joubert syndrome is a condition in which brain development is not completed as it should be, including the lack or underdevelopment of the part of the brain that regulates balance and coordination and an abnormal brain stem. The symptoms affect a variety of body parts in the patient, including apnea, ataxia brought on by hypotonia, abnormal eye movements and intellectual disability. Many different gene mutations are responsible for Joubert syndrome, all of the proteins created from these genes affecting the cilia that are found on the cell surface. It can be confirmed through its hallmark molar tooth imprint that shows up on brain scans of the patient, a visualization of the malformed brain stem and cerebellar vermis.

## Reactions
1. myo-Inositol + CDP-DG(16:0/18:1(9Z)) => Cytidine monophosphate + PI(16:0/18:1(9Z)); catalysed by CDP-diacylglycerol--inositol 3-phosphatidyltransferase (Cdipt); EC 2.7.8.11; in Cell Membrane
2. Adenosine triphosphate + PI(16:0/18:1(9Z)) => PIP[4'](16:0/18:1(9Z)) + Adenosine diphosphate; catalysed by Phosphatidylinositol 4-kinase alpha; EC 2.7.1.67; in Cell Membrane
3. PIP[4'](16:0/18:1(9Z)) + Adenosine triphosphate => PIP2(16:0/18:1(9Z)) + Adenosine diphosphate; catalysed by Phosphatidylinositol 4-phosphate 3-kinase C2 domain-containing subunit alpha (Pik3c2g, Erbb2); EC 2.7.1.154; in Cell Membrane
4. PIP2(16:0/18:1(9Z)) + Water => PIP(18:1(9Z)/16:0) + Phosphate; catalysed by Synaptojanin-1 (Synj1); EC 3.1.3.36; in Cell Membrane
5. PIP(18:1(9Z)/16:0) + Water => Phosphate + PI(16:0/18:1(9Z)); catalysed by Synaptojanin-1 (Synj1); EC 3.1.3.36; in Cell Membrane
6. Adenosine triphosphate + PI(16:0/18:1(9Z)) => Adenosine diphosphate + PIP[5'](16:0/18:1(9Z)); catalysed by Polyphosphoinositide phosphatase (Sacm1l, Cct3, Vac14); EC 3.1.3.-; in Cell Membrane
7. PIP[5'](16:0/18:1(9Z)) + Adenosine triphosphate => Adenosine diphosphate + PIP2[4,5](16:0/18:1(9Z)); catalysed by Phosphatidylinositol 5-phosphate 4-kinase type-2 alpha (Pip4k2a); EC 2.7.1.149; in Cell Membrane
8. PIP2[4,5](16:0/18:1(9Z)) + Adenosine triphosphate => Adenosine diphosphate + PIP3(16:0/18:1(9Z)); catalysed by Phosphatidylinositol 4,5-bisphosphate 3-kinase catalytic subunit alpha isoform (Pik3cb, Pik3r1); EC 2.7.1.153; in Cell Membrane
9. PIP3(16:0/18:1(9Z)) + Water => Phosphate + PIP2[4,5](16:0/18:1(9Z)); catalysed by Cyclin-G-associated kinase (Gak); in Cell Membrane
10. PIP2[4,5](16:0/18:1(9Z)) + Water => DG(16:0/18:1(9Z)/0:0) + Inositol 1,4,5-trisphosphate; catalysed by 1-phosphatidylinositol 4,5-bisphosphate phosphodiesterase beta-1 (Plcb1); EC 3.1.4.11; in Cell Membrane
11. PIP2[4,5](16:0/18:1(9Z)) + Water => PIP[4'](16:0/18:1(9Z)) + Phosphate; catalysed by Phosphatidylinositol 3,4,5-trisphosphate 5-phosphatase 1 (Inpp5d); EC 3.1.3.86; in Cell Membrane
12. PIP[4'](16:0/18:1(9Z)) + Adenosine triphosphate => PIP2(16:0/18:1(9Z)) + Adenosine diphosphate; catalysed by Phosphatidylinositol 4,5-bisphosphate 3-kinase catalytic subunit alpha isoform (Pik3cb, Pik3r1); EC 2.7.1.153; in Cell Membrane
13. PIP2(16:0/18:1(9Z)) + Water => Phosphate + PIP(18:1(9Z)/16:0); catalysed by Type II inositol 3,4-bisphosphate 4-phosphatase (Inpp4b); EC 3.1.3.66; in Cytosol
14. PIP(18:1(9Z)/16:0) + Adenosine triphosphate => PIP2(16:0/18:1(9Z)) + Adenosine diphosphate; catalysed by 1-phosphatidylinositol 3-phosphate 5-kinase (Sacm1l, Cct3, Vac14); EC 2.7.1.150; in Cell Membrane
15. PIP2(16:0/18:1(9Z)) + Adenosine triphosphate => Adenosine diphosphate + PIP3(16:0/18:1(9Z)); catalysed by Phosphatidylinositol 4-phosphate 5-kinase type-1 alpha (Pip5k1a); EC 2.7.1.68; in Cell Membrane
16. PIP3(16:0/18:1(9Z)) + Water => PIP2(16:0/18:1(9Z)) + Phosphate; catalysed by Phosphatidylinositol 3,4,5-trisphosphate 5-phosphatase 1 (Inpp5d); EC 3.1.3.86; in Cell Membrane
17. PIP3(16:0/18:1(9Z)) + Water => PIP2(16:0/18:1(9Z)) + Phosphate; catalysed by 72 kDa inositol polyphosphate 5-phosphatase (Inpp5e); EC 3.1.3.36; in Cell Membrane
18. PIP3(16:0/18:1(9Z)) + Water => PIP2(16:0/18:1(9Z)) + Phosphate; catalysed by Synaptojanin-1 (Synj1); EC 3.1.3.36; in Cell Membrane
19. PIP(18:1(9Z)/16:0) + Adenosine triphosphate => PIP2(16:0/18:1(9Z)) + Adenosine diphosphate; catalysed by Phosphatidylinositol 4-phosphate 5-kinase type-1 alpha (Pip5k1a); EC 2.7.1.68; in Cell Membrane
20. Adenosine triphosphate + PIP(18:1(9Z)/16:0) => PIP2(16:0/18:1(9Z)) + Adenosine diphosphate; catalysed by Phosphatidylinositol 5-phosphate 4-kinase type-2 alpha (Pip4k2a); EC 2.7.1.149; in Cytosol
21. PIP[4'](16:0/18:1(9Z)) + Adenosine triphosphate => Adenosine diphosphate + PIP2[4,5](16:0/18:1(9Z)); catalysed by Phosphatidylinositol 4-phosphate 5-kinase type-1 alpha (Pip5k1a); EC 2.7.1.68; in Cell Membrane
22. PIP2[4,5](16:0/18:1(9Z)) + Water => PIP[4'](16:0/18:1(9Z)) + Phosphate; catalysed by 72 kDa inositol polyphosphate 5-phosphatase (Inpp5e); EC 3.1.3.36; in Cell Membrane
23. PIP[4'](16:0/18:1(9Z)) + Water => Phosphate + PI(16:0/18:1(9Z)); catalysed by Synaptojanin-1 (Synj1); EC 3.1.3.36; in Cell Membrane
24. Adenosine triphosphate + PI(16:0/18:1(9Z)) => Adenosine diphosphate + PIP[5'](16:0/18:1(9Z)); catalysed by Phosphatidylinositol 4-phosphate 5-kinase type-1 alpha (Pip5k1a); EC 2.7.1.68; in Cell Membrane
25. PIP[5'](16:0/18:1(9Z)) + Water => Phosphate + PI(16:0/18:1(9Z)); catalysed by Synaptojanin-1 (Synj1); EC 3.1.3.36; in Cell Membrane
26. Adenosine triphosphate + PI(16:0/18:1(9Z)) => PIP(18:1(9Z)/16:0) + Adenosine diphosphate; catalysed by Phosphatidylinositol 4,5-bisphosphate 3-kinase catalytic subunit alpha isoform (Pik3cb, Pik3r1); EC 2.7.1.153; in Cell Membrane
27. Adenosine triphosphate + PI(16:0/18:1(9Z)) => PIP(18:1(9Z)/16:0) + Adenosine diphosphate; catalysed by Phosphatidylinositol 3-kinase catalytic subunit type 3 (Pik3c3, Ambra1, Pik3r4, Becn1); EC 2.7.1.137; in Cell Membrane
28. PIP2[4,5](16:0/18:1(9Z)) + Water => PIP[4'](16:0/18:1(9Z)) + Phosphate; catalysed by Synaptojanin-1 (Synj1); EC 3.1.3.36; in Cell Membrane
29. PIP2[4,5](16:0/18:1(9Z)) + Water => Phosphate + PIP[5'](16:0/18:1(9Z)); catalysed by Phosphatidylinositol 3,4,5-trisphosphate 5-phosphatase 1 (Inpp5d); EC 3.1.3.86; in Cell Membrane

## Linked pathways
Inositol Phosphate Metabolism (SMP0000462) via Inositol 1,4,5-trisphosphate, myo-Inositol

## Proteins
1-phosphatidylinositol 4,5-bisphosphate phosphodiesterase beta-1 (Plcb1, P10687); Phosphatidylinositol 4,5-bisphosphate 3-kinase catalytic subunit beta isoform (Pik3cb, Q9Z1L0); Cyclin-G-associated kinase (Gak, P97874); CDP-diacylglycerol--inositol 3-phosphatidyltransferase (Cdipt, P70500); Phosphatidylinositol 4-phosphate 3-kinase C2 domain-containing subunit gamma (Pik3c2g, O70173); Receptor tyrosine-protein kinase erbB-2 (Erbb2, Q6P732); Type II inositol 3,4-bisphosphate 4-phosphatase (Inpp4b, O35825); Synaptojanin-1 (Synj1, Q810Z8); Phosphatidylinositol 3-kinase regulatory subunit alpha (Pik3r1, Q63790); Phosphatidylinositol 4-phosphate 5-kinase type-1 alpha (Pip5k1a, D3ZSI8); Phosphatidylinositol 5-phosphate 4-kinase type-2 alpha (Pip4k2a, Q9R0I8); Phosphatidylinositol 3,4,5-trisphosphate 5-phosphatase 1 (Inpp5d, P97573); 72 kDa inositol polyphosphate 5-phosphatase (Inpp5e, Q9WVR1); T-complex protein 1 subunit gamma (Cct3, Q6P502); Phosphatidylinositide phosphatase SAC1 (Sacm1l, Q9ES21); Phosphatidylinositol 4-kinase alpha; Protein VAC14 homolog (Vac14, Q80W92); Phosphoinositide 3-kinase regulatory subunit 4 (Pik3r4, P0C0R5); Phosphatidylinositol 3-kinase catalytic subunit type 3 (Pik3c3, O88763); Autophagy and beclin 1 regulator 1 (Ambra1, F1LNQ2); Beclin-1 (Becn1, Q91XJ1)

## Metabolites
Adenosine diphosphate; Adenosine triphosphate; CDP-DG(16:0/18:1(9Z)); Cytidine monophosphate; DG(16:0/18:1(9Z)/0:0); Inositol 1,4,5-trisphosphate; PI(16:0/18:1(9Z)); PIP(18:1(9Z)/16:0); PIP2(16:0/18:1(9Z)); PIP2[4,5](16:0/18:1(9Z)); PIP3(16:0/18:1(9Z)); PIP[4'](16:0/18:1(9Z)); PIP[5'](16:0/18:1(9Z)); Phosphate; Water; myo-Inositol

## References
PMID 1341417, PMID 8804431, PMID 15489334, PMID 3032971, PMID 8552192, PMID 9710239, PMID 8798761, PMID 11171063, PMID 22673903, PMID 17161399, PMID 12719380